Organism: Pulveribacter suum. Proteins placed by automatic annotation (unreviewed entries).

Other members. Genes: efp (C7H73_07600, A0A2P1NKE1)

Pathway: polypeptide chain elongation (protein biosynthesis) in Pulveribacter suum.
